4-amino-4-deoxy-beta-L-arabinose-lipid A biosynthesis in Pseudomonas nabeulensis

Class: Lipopolysaccharide metabolism. Proteins placed by automatic annotation (unreviewed entries).

Other members. Genes: arnT (DYL61_30025, A0A4Z0AEG2), arnT (DYL61_29960, A0A4Z0AFR3)
